Organism: Lonicera japonica
Source: MapMan bin assignment (PLAZA 5.0)

Genes assigned to this bin (2):
- Lj7C547G5
- Lj9A487T49

MapMan bin: Protein biosynthesis > aminoacyl-tRNA synthetase activities > glycine-tRNA ligase
Identifier: 17.2.9
Parent bin: Protein biosynthesis > aminoacyl-tRNA synthetase activities
